Organism: Zea mays
Source: MaizeCyc Gramene table (computationally predicted pathway/genome database)

Steps:
1. D-myo-inositol (1,3,4)-trisphosphate + ATP => H+ + D-myo-inositol (1,3,4,6)-tetrakisphosphate + ADP (EC 2.7.1.159)
   enzyme: Inositol-tetrakisphosphate 1-kinase, encoded by GBWI-84394, GBWI-67093, GBWI-53655, GBWI-50126, GBWI-87291, GBWI-84485
   enzyme: inositol-1,3,4-trisphosphate 5/6-kinase, encoded by GBWI-59692
2. D-myo-inositol (1,3,4,6)-tetrakisphosphate + ATP => H+ + D-myo-inositol 1,3,4,5,6-pentakisphosphate + ADP (EC 2.7.1.140)
   enzyme: Inositol-trisphosphate 3-kinase, encoded by GBWI-63284, GBWI-65304, GBWI-63010, GBWI-75313, GBWI-67221
3. D-myo-inositol (1,4,5,6)-tetrakisphosphate + ATP => H+ + D-myo-inositol 1,3,4,5,6-pentakisphosphate + ADP (EC 2.7.1.151)
   enzyme: Inositol-trisphosphate 3-kinase, encoded by GBWI-63284, GBWI-65304, GBWI-63010, GBWI-75313, GBWI-67221
   follows step 4
4. D-myo-inositol 1,3,4,5,6-pentakisphosphate + H2O => D-myo-inositol (1,4,5,6)-tetrakisphosphate + phosphate (EC 3.1.3.-)
   no enzyme is linked to this step in the database
   follows step 2

Genes (12): GBWI-84394, GBWI-59692, GBWI-67093, GBWI-53655, GBWI-50126, GBWI-87291, GBWI-84485, GBWI-63284, GBWI-65304, GBWI-63010, GBWI-75313, GBWI-67221

This is the pathway D-myo-inositol (1,4,5,6)-tetrakisphosphate biosynthesis

Identifier: PWY-6366
Pathway class: Cyclitol Biosynthesis
Expected taxonomic range: Eukaryota
References: PMID 11457089, 12223481, 16293229, 9359836, 9405634, 11158563, 10720331, 1328236, 10834940, 15531582

Summary (from the reference record of this pathway):
Like several other inositol phosphates, D-myo-inositol (1,4,5,6)-tetrakisphosphate is a second messenger molecule that plays a critical role in cellular signaling [PMID 11457089]. At micromolar concentrations it inhibits IGF-1-induced thymidine incorporation in human breast cancer cells and thus prevents the ability of these cells to grow [PMID 10834940]. It is also involved in nuclear processes since it is required for gene regulation and may control gene expression [PMID 10720331].

D-myo-inositol 1,3,4,5,6-pentakisphosphate exists in most mammalian cells at micromolar concentrations, and is considered one of two major inositol phosphates in the cell (along with 1D-myo-inositol 1,2,3,4,5,6-hexakisphosphate). Unlike in yeast, where D-myo-inositol (1,4,5,6)-tetrakisphosphate is an intermediate in the biosynthesis of D-myo-inositol 1,3,4,5,6-pentakisphosphate and 1D-myo-inositol 1,2,3,4,5,6-hexakisphosphate, the human pathway proceeds via D-myo-inositol (1,3,4,6)-tetrakisphosphate, which is phosphorylated to D-myo-inositol 1,3,4,5,6-pentakisphosphate by inositol 1,3,4,6-tetrakisphosphate 5-kinase (see 1D-myo-inositol hexakisphosphate biosynthesis II (mammalian)) [PMID 15531582]. That enzyme has a clear preference for D-myo-inositol (1,3,4,6)-tetrakisphosphate over D-myo-inositol (1,3,4,5)-tetrakisphosphate [PMID 12223481].

Multiple biochemical evidence suggests that the major source for D-myo-inositol (1,3,4,5)-tetrakisphosphate in mammals is the dephosphorylation of D-myo-inositol 1,3,4,5,6-pentakisphosphate, catalyzed by multiple inositol polyphosphate phosphatase 1 [PMID 1328236, 9359836]. Once formed, it can be deactivated by its conversion back to the petakisphosphate form by inositol 1,3,4,6-tetrakisphosphate 5-kinase, despite the lower affinity of this enzyme towards D-myo-inositol (1,3,4,5)-tetrakisphosphate [PMID 16293229].

This pathway is manipulated by the pathogen Salmonella enterica. Upon infection, the bacterium introduces the virulence factor sopB into the gastrointestinal cell. SopB is an inositol phosphatase and catalyzes the dephosphorylation of D-myo-inositol 1,3,4,5,6-pentakisphosphate to D-myo-inositol (1,4,5,6)-tetrakisphosphate. This results in an increased chloride channel activity, contributing to diarrhea in the host, and potentially facilitates bacterial entry into the cells [PMID 11158563, 9405634].
